A KEGG organism pathway
Organism: Leclercia pneumoniae (Prokaryotes > Bacteria > Enterobacteria > Leclercia)
Derived from the reference map by orthology, which does not show that the pathway is active here.
Only part of this genome's gene assignments is listed here.

Reactions:
Urea => CO2. Urea + H2O <=> CO2 + 2 Ammonia (R00131, EC 3.5.1.5). Catalysed by urease subunit alpha: ureC (KQ929_02680).
Urea => HCO3-. Urea + 2 H2O <=> HCO3- + 2 Ammonia (R13420, EC 3.5.1.5). Catalysed by urease subunit alpha: ureC.

Name of this pathway: Atrazine degradation - Leclercia pneumoniae
KEGG pathway lpnu00791
Class: Metabolism > Xenobiotics biodegradation and metabolism
